Organism: Paenibacillus bovis. Proteins placed by automatic annotation (unreviewed entries).

Sub-pathway: 4-methyl-5-(2-phosphoethyl)-thiazole from 5-(2-hydroxyethyl)-4-methylthiazole
Step 1 of 1: hydroxyethylthiazole kinase (EC 2.7.1.50). Genes: thiM (AR543_06175, A0A172ZD94)
  5-(2-hydroxyethyl)-4-methylthiazole + ATP = 4-methyl-5-(2-phosphooxyethyl)-thiazole + ADP + H(+) [RHEA:24212]

Sub-pathway: thiamine phosphate from 4-amino-2-methyl-5-diphosphomethylpyrimidine and 4-methyl-5-(2-phosphoethyl)-thiazole
Step 1 of 1: thiamine phosphate synthase (EC 2.5.1.3). Genes: thiE (AR543_06185, A0A172ZLY4)
  2-[(2R,5Z)-2-carboxy-4-methylthiazol-5(2H)-ylidene]ethyl phosphate + 4-amino-2-methyl-5-(diphosphooxymethyl)pyrimidine + 2 H(+) = thiamine phosphate + CO2 + diphosphate [RHEA:47844]
  4-methyl-5-(2-phosphooxyethyl)-thiazole + 4-amino-2-methyl-5-(diphosphooxymethyl)pyrimidine + H(+) = thiamine phosphate + diphosphate [RHEA:22328]
  2-(2-carboxy-4-methylthiazol-5-yl)ethyl phosphate + 4-amino-2-methyl-5-(diphosphooxymethyl)pyrimidine + 2 H(+) = thiamine phosphate + CO2 + diphosphate [RHEA:47848]

Not placed at a step:
Member: glycine oxidase (EC 1.4.3.19). Genes: AR543_15200 (A0A172ZIJ5)
  glycine + O2 + H2O = glyoxylate + H2O2 + NH4(+) [RHEA:11532]
Member: tRNA uracil 4-sulfurtransferase (EC 2.8.1.4). Genes: thiI (AR543_17995, A0A172ZJ96)
  [ThiI sulfur-carrier protein]-S-sulfanyl-L-cysteine + a uridine in tRNA + 2 reduced [2Fe-2S]-[ferredoxin] + ATP + H(+) = [ThiI sulfur-carrier protein]-L-cysteine + a 4-thiouridine in tRNA + 2 oxidized [2Fe-2S]-[ferredoxin] + AMP + diphosphate [RHEA:24176]
  [ThiS sulfur-carrier protein]-C-terminal Gly-Gly-AMP + S-sulfanyl-L-cysteinyl-[cysteine desulfurase] + AH2 = [ThiS sulfur-carrier protein]-C-terminal-Gly-aminoethanethioate + L-cysteinyl-[cysteine desulfurase] + A + AMP + 2 H(+) [RHEA:43340]
Member: phosphomethylpyrimidine synthase (EC 4.1.99.17). Genes: thiC (AR543_04065, A0A172ZD41)
  5-amino-1-(5-phospho-beta-D-ribosyl)imidazole + S-adenosyl-L-methionine = 4-amino-2-methyl-5-(phosphooxymethyl)pyrimidine + CO + 5'-deoxyadenosine + formate + L-methionine + 3 H(+) [RHEA:24840]
Member: thiazole synthase (EC 2.8.1.10). Genes: thiG (AR543_15190, A0A172ZJB2)
  [ThiS sulfur-carrier protein]-C-terminal-Gly-aminoethanethioate + 2-iminoacetate + 1-deoxy-D-xylulose 5-phosphate = [ThiS sulfur-carrier protein]-C-terminal Gly-Gly + 2-[(2R,5Z)-2-carboxy-4-methylthiazol-5(2H)-ylidene]ethyl phosphate + 2 H2O + H(+) [RHEA:26297]
Member: aminopyrimidine aminohydrolase (EC 3.5.99.2). Genes: AR543_01795 (A0A172ZB61)
  4-amino-5-aminomethyl-2-methylpyrimidine + H2O = 4-amino-5-hydroxymethyl-2-methylpyrimidine + NH4(+) [RHEA:31799]
  thiamine + H2O = 5-(2-hydroxyethyl)-4-methylthiazole + 4-amino-5-hydroxymethyl-2-methylpyrimidine + H(+) [RHEA:17509]

Pathway: thiamine diphosphate biosynthesis (cofactor biosynthesis) in Paenibacillus bovis.
